# Renal cell carcinoma - Suncus etruscus (white-toothed pygmy shrew)
KEGG pathway setr05211
Organism: Suncus etruscus (white-toothed pygmy shrew) (Eukaryotes > Animals > Mammals > Eulipotyphla)
Projected from a reference pathway through KEGG orthologs, so not all of it need apply to this organism.
Class: Human Diseases > Cancer: specific types

Interactions and regulation (reference wiring, genes placed by orthology)
- CREBBP group (CREBBP, EP300, 125998781 [EP300], 125998783 [EP300]) binds HIF1A/EPAS1.
- HIF1A/EPAS1 induces expression of SLC2A1, VEGFA, TGFB1/TGFB2/TGFB3, PDGFB and TGFA.
- EGLN3/EGLN2/EGLN1 activates HIF1A/EPAS1.
- ARNT/ARNT2 binds HIF1A/EPAS1.
- HGF activates MET.
- MET activates GAB1 by phosphorylation.
- MET activates GRB2.
- GRB2 activates SOS2/SOS1.
- GAB1 activates PIK3CD group (PIK3CD, PIK3CB, PIK3CA, PIK3R1, PIK3R3, PIK3R2), CRK/CRKL, PTPN11/126002199 [PTPN11] and GRB2.
- PTPN11/126002199 [PTPN11] acts indirectly on MAPK3/MAPK1.
- MAPK3/MAPK1 activates ETS1 and JUN by phosphorylation.
- CRK/CRKL activates RAPGEF1.
- RAPGEF1 activates RAP1A/RAP1B/126006387 [RAP1B].
- PIK3CD group acts indirectly on AKT3/AKT2/AKT1.
- AKT3/AKT2/AKT1 inhibits BAD.
- BRAF/RAF1/ARAF activates MAP2K1/MAP2K2 by phosphorylation.
- MAP2K1/MAP2K2 activates MAPK3/MAPK1 by phosphorylation.
- RAC1 activates PAK1 group (PAK1, PAK2, PAK3, PAK4, PAK5, PAK6, 126017532 [PAK1], 126022427 [PAK2]).
- CDC42 group (CDC42, 125994825 [CDC42], 125998704 [CDC42], 126018299 [CDC42], 126024665 [CDC42], 126028736 [CDC42]) activates PAK1 group.
- Fumarate inhibits EGLN3/EGLN2/EGLN1.

Genes
- PIK3CD (126011501): phosphatidylinositol 4,5-bisphosphate 3-kinase catalytic subunit delta isoform [K00922; EC 2.7.1.153]
- PIK3CB (126012035): phosphatidylinositol 4,5-bisphosphate 3-kinase catalytic subunit beta isoform [K00922; EC 2.7.1.153]
- PIK3CA (126012036): phosphatidylinositol 4,5-bisphosphate 3-kinase catalytic subunit alpha isoform [K00922; EC 2.7.1.153]
- FH (126013409): LOW QUALITY PROTEIN: fumarate hydratase, mitochondrial [K01679; EC 4.2.1.2]
- BAD (126017861): bcl2-associated agonist of cell death [K02158]
- PIK3R1 (126001552): LOW QUALITY PROTEIN: phosphatidylinositol 3-kinase regulatory subunit alpha [K02649]
- PIK3R3 (126011086): phosphatidylinositol 3-kinase regulatory subunit gamma isoform X1 [K02649]
- PIK3R2 (126030200): phosphatidylinositol 3-kinase regulatory subunit beta [K02649]
- ETS1 (126015652): protein C-ets-1 isoform X1 [K02678]
- HRAS (126019084): GTPase HRas [K02833]
- SOS2 (125999018): son of sevenless homolog 2 [K03099]
- SOS1 (126023864): son of sevenless homolog 1 isoform X1 [K03099]
- RBX1 (126006345): E3 ubiquitin-protein ligase RBX1 [K03868; EC 2.3.2.32]
- 126032651: E3 ubiquitin-protein ligase RBX1 [K03868; EC 2.3.2.32]
- CUL2 (126013380): cullin-2 isoform X1 [K03870]
- VHL (125998093): von Hippel-Lindau disease tumor suppressor [K03871]
- 125994843: elongin-C [K03872]
- 125999308: elongin-C [K03872]
- 126004568: elongin-C [K03872]
- 126017481: elongin-C [K03872]
- ELOC (126020390): elongin-C [K03872]
- ELOB (126001306): elongin-B [K03873]
- 126006079: elongin-B [K03873]
- RAP1A (125997373): ras-related protein Rap-1A isoform X1 [K04353]
- GRB2 (126003551): growth factor receptor-bound protein 2 [K04364]
- BRAF (126010754): serine/threonine-protein kinase B-raf isoform X1 [K04365; EC 2.7.11.1]
- RAF1 (125998044): RAF proto-oncogene serine/threonine-protein kinase isoform X1 [K04366; EC 2.7.11.1]
- MAP2K1 (126021920): dual specificity mitogen-activated protein kinase kinase 1 [K04368; EC 2.7.12.2]
- MAP2K2 (126029670): dual specificity mitogen-activated protein kinase kinase 2 [K04369; EC 2.7.12.2]
- MAPK3 (126029893): mitogen-activated protein kinase 3 [K04371; EC 2.7.11.24]
- MAPK1 (126033704): mitogen-activated protein kinase 1 [K04371; EC 2.7.11.24]
- RAC1 (126030488): ras-related C3 botulinum toxin substrate 1 isoform X1 [K04392]
- 125994825: cell division control protein 42 homolog [K04393]
- 125998704: cell division control protein 42 homolog [K04393]
- CDC42 (126011308): cell division control protein 42 homolog isoform X1 [K04393]
- 126018299: cell division control protein 42 homolog [K04393]
- 126024665: LOW QUALITY PROTEIN: cell division control protein 42 homolog [K04393]
- 126028736: LOW QUALITY PROTEIN: cell division control protein 42 homolog [K04393]
- PAK1 (126013242): serine/threonine-protein kinase PAK 1 [K04409; EC 2.7.11.1]
- 126017532: serine/threonine-protein kinase PAK 1-like [K04409; EC 2.7.11.1]
- PAK2 (126012201): serine/threonine-protein kinase PAK 2 [K04410; EC 2.7.11.1]
- 126022427: serine/threonine-protein kinase PAK 2 [K04410; EC 2.7.11.1]
- CRK (126021156): LOW QUALITY PROTEIN: adapter molecule crk [K04438]
- CRKL (126033713): crk-like protein [K04438]
- JUN (126010979): transcription factor Jun [K04448]
- AKT3 (126013417): RAC-gamma serine/threonine-protein kinase isoform X1 [K04456; EC 2.7.11.1]
- AKT2 (126028133): RAC-beta serine/threonine-protein kinase [K04456; EC 2.7.11.1]
- AKT1 (126033346): RAC-alpha serine/threonine-protein kinase [K04456; EC 2.7.11.1]
- 125998781: LOW QUALITY PROTEIN: CREB-binding protein-like [K04498; EC 2.3.1.48]
- 125998783: LOW QUALITY PROTEIN: histone lysine acetyltransferase CREBBP-like [K04498; EC 2.3.1.48]
- CREBBP (126001218): CREB-binding protein [K04498; EC 2.3.1.48]
- EP300 (126006193): histone acetyltransferase p300 isoform X1 [K04498; EC 2.3.1.48]
- MET (126004843): hepatocyte growth factor receptor isoform X1 [K05099; EC 2.7.10.1]
- VEGFA (125996266): vascular endothelial growth factor A [K05448]
- HGF (126008496): hepatocyte growth factor isoform X1 [K05460]
- PAK3 (125999512): serine/threonine-protein kinase PAK 3 isoform X1 [K05733; EC 2.7.11.1]
- PAK4 (126027603): serine/threonine-protein kinase PAK 4 [K05734; EC 2.7.11.1]
- PAK6 (126024722): serine/threonine-protein kinase PAK 6 [K05735; EC 2.7.11.1]
- PAK5 (126018108): serine/threonine-protein kinase PAK 5 [K05736; EC 2.7.11.1]
- RAPGEF1 (126009589): rap guanine nucleotide exchange factor 1 [K06277]
- CDKN1A (125996497): cyclin-dependent kinase inhibitor 1 [K06625]
- 126002199: LOW QUALITY PROTEIN: tyrosine-protein phosphatase non-receptor type 11-like [K07293; EC 3.1.3.48]
- PTPN11 (126031062): tyrosine-protein phosphatase non-receptor type 11 isoform X1 [K07293; EC 3.1.3.48]
- SLC2A1 (126011106): solute carrier family 2, facilitated glucose transporter member 1 [K07299]
- KRAS (126022823): GTPase KRas isoform X1 [K07827]
- NRAS (125997372): GTPase NRas [K07828]
- 126006387: ras-related protein Rap-1b [K07836]
- RAP1B (126021897): ras-related protein Rap-1b [K07836]
- HIF1A (126003986): hypoxia-inducible factor 1 alpha [K08268]
- TGFA (126024677): protransforming growth factor alpha [K08774]
- ARAF (125999333): serine/threonine-protein kinase A-Raf [K08845; EC 2.7.11.1]
- EPAS1 (126024599): endothelial PAS domain-containing protein 1 [K09095]
- ARNT (125997471): aryl hydrocarbon receptor nuclear translocator [K09097]
- TFE3 (125999196): transcription factor E3 isoform X1 [K09105]
- EGLN3 (125998766): prolyl hydroxylase EGLN3 [K09592; EC 1.14.11.29]
- EGLN2 (126028140): prolyl hydroxylase EGLN2 [K09592; EC 1.14.11.29]
- EGLN1 (126031380): egl nine homolog 1 isoform X1 [K09592; EC 1.14.11.29]
- GAB1 (126004441): GRB2-associated-binding protein 1 [K09593]
- FLCN (126013682): folliculin [K09594]
- PRCC (126020475): proline-rich protein PRCC [K13105]
- TGFB1 (126028183): transforming growth factor beta-1 proprotein [K13375]
- TGFB2 (126003348): transforming growth factor beta-2 proprotein isoform X1 [K13376]
- TGFB3 (126004037): transforming growth factor beta-3 proprotein isoform X1 [K13377]
- ARNT2 (126022694): aryl hydrocarbon receptor nuclear translocator 2 isoform X1 [K15589]
- PDGFB (126006376): platelet-derived growth factor subunit B [K17386]
